Exchange and demand reactions in Flavobacterium suncheonense GH29 5 DSM 17707
Subsystem of EMBL GEMs Flavobacterium suncheonense GH29 5 DSM 17707, a genome-scale metabolic model of Flavobacterium suncheonense GH29 5 DSM 17707. It holds 127 reactions.

Boundary reactions, extracellular space, both ways: (S)-Propane-1,2-diol; D-Glucose; H2O; H+; 2-Phosphoglycolate; L-Leucine; 3-Oxoadipate; L-alanine-D-glutamate-meso-2,6-diaminoheptanedioate; Chloride; 4-Aminobutanoate; Acetaldehyde; Acetate; Phosphate; Adenosine; Inosine; Ammonium; L-Malate; D-Alanyl-D-alanine; L-Asparagine; L-Cysteine; D-Alanine; L-Glutamine; L-Threonine; L-Arginine; Allantoin; Cys-Gly; N-Acetyl-D-glucosamine(anhydrous)N-Acetylmuramic acid; D Arabinose; Fe3+; Ornithine; L-Aspartate; Arsenite; Arsenate; Potassium; Methanol; Butyrate (n-C4:0); Calcium; Citrate; Magnesium; Mn2+; Co2+; Zinc; Succinate; Formate; CO2; Cu2+; Cu+; O2; L-Glutamate; Cytidine; Deoxyadenosine; Deoxyinosine; Decanoate (n-C10:0); Deoxycytidine; Dodecanoate (n-C12:0); Deoxyguanosine; Dimethyl sulfide; Dimethyl sulfoxide; Deoxyuridine; Phosphoethanolamine KDO(2)-lipid (A); Hexadecanoate (n-C16:0); Hexadecenoate (n-C16:1); Octadecanoate (n-C18:0); Octadecenoate (n-C18:1); Tetradecanoate (n-C14:0); Ethanolamine; Ethanol; H2; Fe2+; Enterochelin; Fe-enterobactin; Fumarate; Sn-Glycero-3-phosphoethanolamine; Galactitol; Reduced glutathione; D-Gluconate; D-Glucuronate; D-Glyceraldehyde; Glycerol; Guanosine; Oxidized glutathione; Hydrogen peroxide; Guanine; Hydrogen sulfide; L-Histidine; 4-Hydroxyphenylacetate; Hypoxanthine; Hexanoate (n-C6:0); Isobutyrate; KDO(2)-lipid IV(A); L-alanine-D-glutamate; L-alanine-L-glutamate; Mannotetraose; Undecaprenyl diphosphate; Nicotinate; NMN; Nitrite; N Ribosylnicotinamide C11H15N2O5; Nitrate; Uridine; Undecaprenyl diphosphate galactose-rhamnose-mannose-abequose-acetyl; Octanoate (n-C8:0); Phenylacetic acid; Phthiocerol dimycocerosate A (Mtb); Propionate (n-C3:0); L-Prolinylglycine; O-Phospho-L-serine; Putrescine; Pyridoxine; Pyruvate; Sulfate; L-Tryptophan; L-Valine; Ribitol; Spermidine; Sulfur; D-tartrate; Thiamin; Thymidine; Thymine; Toluene; Tetradecenoate (n-C14:1); Undecaprenyl phosphate; Xanthosine.

Boundary reactions, cytosol, leaves the system: 5'-deoxyribose; Heme O; Lipoate (protein bound).